Organism: Durio zibethinus
Source: MapMan bin assignment (PLAZA 5.0)

Genes assigned to this bin (2):
- Duzib235G1455
- Duzib268G0675

MapMan bin: Carbohydrate metabolism > sucrose metabolism > triose-phosphate translocation > triose phosphate:phosphate translocator
Identifier: 3.1.1.1
Parent bin: Carbohydrate metabolism > sucrose metabolism > triose-phosphate translocation
